Phenylalanine, tyrosine and tryptophan biosynthesis - Thermus brockianus
KEGG pathway tbc00400
Organism: Thermus brockianus (Prokaryotes > Bacteria > Deinococcota > Thermus)
Projected from a reference pathway through KEGG orthologs, so not all of it need apply to this organism.
Class: Metabolism > Amino acid metabolism

Shikimate pathway, phosphoenolpyruvate + erythrose-4P => chorismate (module M00022, partly present)
Step 1: Phosphoenolpyruvate + D-Erythrose 4-phosphate => 2-Dehydro-3-deoxy-D-arabino-heptonate 7-phosphate. Phosphoenolpyruvate + D-Erythrose 4-phosphate + H2O <=> 2-Dehydro-3-deoxy-D-arabino-heptonate 7-phosphate + Orthophosphate (R01826, EC 2.5.1.54). Catalysed by 3-deoxy-7-phosphoheptulonate synthase: A0O31_01718; 3-deoxy-7-phosphoheptulonate synthase / chorismate mutase: A0O31_01404.
Step 2: 2-Dehydro-3-deoxy-D-arabino-heptonate 7-phosphate => 3-Dehydroquinate. 2-Dehydro-3-deoxy-D-arabino-heptonate 7-phosphate <=> 3-Dehydroquinate + Orthophosphate (R03083, EC 4.2.3.4). Catalysed by 3-dehydroquinate synthase: A0O31_01234.
Step 3: 3-Dehydroquinate <=> 3-Dehydroshikimate. 3-Dehydroquinate <=> 3-Dehydroshikimate + H2O (R03084, EC 4.2.1.10). Catalysed by 3-dehydroquinate dehydratase II: A0O31_00718.
Step 4: 3-Dehydroshikimate <=> Shikimate. Reaction R02413. No gene is listed for this step.
Step 5: Shikimate => Shikimate 3-phosphate. ATP + Shikimate <=> ADP + Shikimate 3-phosphate (R02412, EC 2.7.1.71). Catalysed by shikimate kinase: A0O31_01235.
Step 6: Shikimate 3-phosphate <=> 5-O-(1-Carboxyvinyl)-3-phosphoshikimate. Phosphoenolpyruvate + Shikimate 3-phosphate <=> Orthophosphate + 5-O-(1-Carboxyvinyl)-3-phosphoshikimate (R03460, EC 2.5.1.19). Catalysed by 3-phosphoshikimate 1-carboxyvinyltransferase: A0O31_00531.
Step 7: 5-O-(1-Carboxyvinyl)-3-phosphoshikimate => Chorismate. 5-O-(1-Carboxyvinyl)-3-phosphoshikimate <=> Chorismate + Orthophosphate (R01714, EC 4.2.3.5). Catalysed by chorismate synthase: A0O31_01236, A0O31_02227.

Tryptophan biosynthesis, chorismate => tryptophan (module M00023, partly present)
Step 1: Chorismate => Anthranilate. Chorismate + Ammonia <=> Anthranilate + Pyruvate + H2O (R00985, EC 4.1.3.27). Catalysed by anthranilate synthase component II: A0O31_01434. Alternatively: Chorismate + L-Glutamine <=> Anthranilate + Pyruvate + L-Glutamate (R00986, EC 4.1.3.27). Catalysed by anthranilate synthase component II: A0O31_01434.
Step 2: Anthranilate <=> N-(5-Phospho-D-ribosyl)anthranilate. N-(5-Phospho-D-ribosyl)anthranilate + Diphosphate <=> Anthranilate + 5-Phospho-alpha-D-ribose 1-diphosphate (R01073, EC 2.4.2.18). Catalysed by anthranilate phosphoribosyltransferase: trpD (A0O31_01435).
Step 3: N-(5-Phospho-D-ribosyl)anthranilate <=> 1-(2-Carboxyphenylamino)-1-deoxy-D-ribulose 5-phosphate (R03509, EC 5.3.1.24). Catalysed by phosphoribosylanthranilate isomerase: A0O31_00758.
Step 4: 1-(2-Carboxyphenylamino)-1-deoxy-D-ribulose 5-phosphate <=> Indoleglycerol phosphate. 1-(2-Carboxyphenylamino)-1-deoxy-D-ribulose 5-phosphate <=> Indoleglycerol phosphate + CO2 + H2O (R03508, EC 4.1.1.48). Catalysed by indole-3-glycerol phosphate synthase: trpC (A0O31_02047).
Step 5: Indoleglycerol phosphate <=> L-Tryptophan. L-Serine + Indoleglycerol phosphate <=> L-Tryptophan + D-Glyceraldehyde 3-phosphate + H2O (R02722, EC 4.2.1.20). Catalysed by tryptophan synthase alpha chain: trpA (A0O31_00460); tryptophan synthase beta chain: A0O31_00461.

Phenylalanine biosynthesis, chorismate => phenylpyruvate => phenylalanine (module M00024, partly present)
Step 1: Chorismate <=> Prephenate (R01715, EC 5.4.99.5). Catalysed by chorismate mutase: A0O31_02223; 3-deoxy-7-phosphoheptulonate synthase / chorismate mutase: A0O31_01404.
Step 2: Prephenate => Phenylpyruvate. Prephenate <=> Phenylpyruvate + H2O + CO2 (R01373, EC 4.2.1.51). Catalysed by prephenate dehydratase: A0O31_00471.
Step 3: Phenylpyruvate <=> L-Phenylalanine. L-Phenylalanine + 2-Oxoglutarate <=> Phenylpyruvate + L-Glutamate (R00694, EC 2.6.1.9). Catalysed by histidinol-phosphate aminotransferase: A0O31_01663, A0O31_02266.

Tyrosine biosynthesis, chorismate => HPP => tyrosine (module M00025, partly present)
Step 1: Chorismate <=> Prephenate. Reaction R01715 (A0O31_02223, A0O31_01404), as in step 1 of module M00024.
Step 2: Prephenate <=> 3-(4-Hydroxyphenyl)pyruvate. Prephenate + NAD+ <=> 3-(4-Hydroxyphenyl)pyruvate + CO2 + NADH + H+ (R01728, EC 1.3.1.12). Catalysed by prephenate dehydrogenase: A0O31_01717.
Step 3: 3-(4-Hydroxyphenyl)pyruvate <=> L-Tyrosine. L-Tyrosine + 2-Oxoglutarate <=> 3-(4-Hydroxyphenyl)pyruvate + L-Glutamate (R00734, EC 2.6.1.9). Catalysed by histidinol-phosphate aminotransferase: A0O31_01663, A0O31_02266.

Further reactions
L-Arogenate => L-Phenylalanine. L-Arogenate <=> L-Phenylalanine + H2O + CO2 (R00691, EC 4.2.1.51). Catalysed by prephenate dehydratase: A0O31_00471.
3-Dehydroshikimate => 3,4-Dihydroxybenzoate. 3-Dehydroshikimate <=> 3,4-Dihydroxybenzoate + H2O (R01627, EC 4.2.1.118). Catalysed by 3-dehydroshikimate dehydratase: lly (A0O31_00105).
Indoleglycerol phosphate <=> Indole. Indoleglycerol phosphate <=> Indole + D-Glyceraldehyde 3-phosphate (R02340, EC 4.2.1.20). Catalysed by tryptophan synthase alpha chain: trpA; tryptophan synthase beta chain: A0O31_00461.
Indole => L-Tryptophan. L-Serine + Indole <=> L-Tryptophan + H2O (R00674, EC 4.2.1.20). Catalysed by tryptophan synthase alpha chain: trpA; tryptophan synthase beta chain: A0O31_00461.
